# Non-homologous end-joining - Cryptomeria japonica (Japanese cedar)
KEGG pathway cjf03450
Organism: Cryptomeria japonica (Japanese cedar) (Eukaryotes > Plants > other Seed plants > Cypress family)
Genes are placed on KEGG's reference pathway by orthology. The organism may not use every step.
Class: Genetic Information Processing > Replication and repair

Genes:
* 131042942: DNA polymerase lambda [K03512; EC 2.7.7.7, 4.2.99.-]
* 131027989: DNA-dependent protein kinase catalytic subunit [K06642; EC 2.7.11.1]
* 131034286: DNA ligase 4 [K10777; EC 6.5.1.1]
* 131053573: double-strand break repair protein MRE11 [K10865]
* 131075873: DNA repair protein RAD50 [K10866; EC 3.6.-.-]
* 131057625: ATP-dependent DNA helicase 2 subunit 1 [K10884]
* 131076270: ATP-dependent DNA helicase 2 subunit 2 [K10885]
* 131029236: DNA-repair protein XRCC4 [K10886]
